D-Amino acid metabolism - Mycobacterium xenopi
KEGG pathway mxe00470
Organism: Mycobacterium xenopi (Prokaryotes > Bacteria > Actinomycetota > Mycobacterium)
Derived from the reference map by orthology, which does not show that the pathway is active here.
Class: Metabolism > Metabolism of other amino acids

## Reactions
- cis-4-Hydroxy-D-proline => 1-Pyrroline-4-hydroxy-2-carboxylate. cis-4-Hydroxy-D-proline + Oxygen <=> 1-Pyrroline-4-hydroxy-2-carboxylate + Hydrogen peroxide (R04221, EC 1.4.3.3). Catalysed by D-amino-acid oxidase: aao (MYXE_46430).
- D-Ornithine => 5-Amino-2-oxopentanoic acid. D-Ornithine + H2O + Oxygen <=> 5-Amino-2-oxopentanoic acid + Ammonia + Hydrogen peroxide (R02457, EC 1.4.3.3). Catalysed by D-amino-acid oxidase: aao.
- D-Arginine => 5-Guanidino-2-oxopentanoate. D-Arginine + H2O + Oxygen <=> 5-Guanidino-2-oxopentanoate + Ammonia + Hydrogen peroxide (R02923, EC 1.4.3.3). Catalysed by D-amino-acid oxidase: aao.
- L-Alanine <=> D-Alanine (R00401, EC 5.1.1.1). Catalysed by alanine racemase: alr (MYXE_38700).
- D-Alanine => D-Alanyl-D-alanine. ATP + 2 D-Alanine <=> ADP + Orthophosphate + D-Alanyl-D-alanine (R01150, EC 6.3.2.4). Catalysed by D-alanine-D-alanine ligase: ddl (MYXE_33770).
- D-Glutamine => D-Glutamate. D-Glutamine + H2O <=> D-Glutamate + Ammonia (R01579, EC 3.5.1.2). Catalysed by phosphoribosylformylglycinamidine synthase subunit PurQ / glutaminase: purQ (MYXE_07220).
- D-Glutamate => UDP-N-acetylmuramoyl-L-alanyl-D-glutamate. ATP + UDP-N-acetylmuramoyl-L-alanine + D-Glutamate <=> ADP + Orthophosphate + UDP-N-acetylmuramoyl-L-alanyl-D-glutamate (R02783, EC 6.3.2.9). Catalysed by UDP-N-acetylmuramoylalanine--D-glutamate ligase: MYXE_21990.
- L-Glutamate <=> D-Glutamate (R00260, EC 5.1.1.3). Catalysed by glutamate racemase: murI (MYXE_16670).
- D-Proline => 1-Pyrroline-2-carboxylate. D-Proline + Oxygen <=> 1-Pyrroline-2-carboxylate + Hydrogen peroxide (R02894, EC 1.4.3.3). Catalysed by D-amino-acid oxidase: aao.
- LL-2,6-Diaminoheptanedioate <=> meso-2,6-Diaminoheptanedioate (R02735, EC 5.1.1.7). Catalysed by diaminopimelate epimerase: dapF (MYXE_31430).
- meso-2,6-Diaminoheptanedioate => L-Lysine. meso-2,6-Diaminoheptanedioate <=> L-Lysine + CO2 (R00451, EC 4.1.1.20). Catalysed by diaminopimelate decarboxylase: MYXE_13220, lysA (MYXE_16170), MYXE_22230.
